IMP biosynthesis via salvage pathway in Streptomyces katrae

Class: Purine metabolism. Proteins placed by automatic annotation (unreviewed entries).

Sub-pathway: IMP from hypoxanthine
Step 1 of 1: hypoxanthine phosphoribosyltransferase (EC 2.4.2.8). Genes: VR44_05040 (A0A0F4JUA1)
  GMP + diphosphate = guanine + 5-phospho-alpha-D-ribose 1-diphosphate [RHEA:25424]
  IMP + diphosphate = hypoxanthine + 5-phospho-alpha-D-ribose 1-diphosphate [RHEA:17973]
